Pathway: Citrate cycle (TCA cycle) - Litchfieldia suaedae
KEGG pathway csua00020
Organism: Litchfieldia suaedae (Prokaryotes > Bacteria > Bacilli > Litchfieldia)
Genes are placed on KEGG's reference pathway by orthology. The organism may not use every step.
Class: Metabolism > Carbohydrate metabolism

Citrate cycle, second carbon oxidation, 2-oxoglutarate => oxaloacetate (module M00011, complete in this genome):
Step 1: 2-Oxoglutarate + Enzyme N6-(lipoyl)lysine => [Dihydrolipoyllysine-residue succinyltransferase] S-succinyldihydrolipoyllysine. 2-Oxoglutarate + Thiamin diphosphate <=> 3-Carboxy-1-hydroxypropyl-ThPP + CO2 (R00621, EC 1.2.4.2). Catalysed by 2-oxoglutarate dehydrogenase E1 component: IM538_07040. Then: 3-Carboxy-1-hydroxypropyl-ThPP + Enzyme N6-(lipoyl)lysine <=> [Dihydrolipoyllysine-residue succinyltransferase] S-succinyldihydrolipoyllysine + Thiamin diphosphate (R03316, EC 1.2.4.2). Catalysed by 2-oxoglutarate dehydrogenase E1 component: IM538_07040. Alternatively: 2-Oxoglutarate + Enzyme N6-(lipoyl)lysine <=> [Dihydrolipoyllysine-residue succinyltransferase] S-succinyldihydrolipoyllysine + CO2 (R01700, EC 1.2.4.2). Catalysed by 2-oxoglutarate dehydrogenase E1 component: IM538_07040.
Step 2: [Dihydrolipoyllysine-residue succinyltransferase] S-succinyldihydrolipoyllysine <=> Succinyl-CoA + Enzyme N6-(dihydrolipoyl)lysine. Succinyl-CoA + Enzyme N6-(dihydrolipoyl)lysine <=> CoA + [Dihydrolipoyllysine-residue succinyltransferase] S-succinyldihydrolipoyllysine (R02570, EC 2.3.1.61). Catalysed by 2-oxoglutarate dehydrogenase E2 component (dihydrolipoamide succinyltransferase): odhB (IM538_07045).
Step 3: Enzyme N6-(dihydrolipoyl)lysine <=> Enzyme N6-(lipoyl)lysine. Enzyme N6-(dihydrolipoyl)lysine + NAD+ <=> Enzyme N6-(lipoyl)lysine + NADH + H+ (R07618, EC 1.8.1.4). Catalysed by dihydrolipoyl dehydrogenase: lpdA (IM538_10005), lpdA (IM538_12490), lpdA (IM538_16465).
Alternative to steps 1-2: 2-Oxoglutarate <=> Succinyl-CoA. 2 Reduced ferredoxin + Succinyl-CoA + CO2 + 2 H+ <=> 2 Oxidized ferredoxin + 2-Oxoglutarate + CoA (R01197, EC 1.2.7.11, 1.2.7.3). Catalysed by 2-oxoglutarate/2-oxoacid ferredoxin oxidoreductase subunit alpha: IM538_11225; 2-oxoglutarate/2-oxoacid ferredoxin oxidoreductase subunit beta: IM538_11230.
Step 4: Succinyl-CoA <=> Succinate. ATP + Succinate + CoA <=> ADP + Orthophosphate + Succinyl-CoA (R00405, EC 6.2.1.5). Catalysed by succinyl-CoA synthetase alpha subunit: sucD (IM538_10765); succinyl-CoA synthetase beta subunit: sucC (IM538_10760).
Step 5: Succinate <=> Fumarate. Quinone + Succinate <=> Hydroquinone + Fumarate (R02164, EC 1.3.5.1). Catalysed by succinate dehydrogenase flavoprotein subunit: sdhA (IM538_18295); succinate dehydrogenase iron-sulfur subunit: sdhB (IM538_18290).
Step 6: Fumarate <=> (S)-Malate. (S)-Malate <=> Fumarate + H2O (R01082, EC 4.2.1.2). Catalysed by fumarate hydratase, class I: IM538_02315; fumarate hydratase, class II: fumC (IM538_04355), IM538_11610.
Step 7: (S)-Malate => Oxaloacetate. (S)-Malate + NAD+ <=> Oxaloacetate + NADH + H+ (R00342, EC 1.1.1.37). Catalysed by malate dehydrogenase: mdh (IM538_18665). Alternatively: (S)-Malate + Quinone <=> Oxaloacetate + Hydroquinone (R00361, EC 1.1.5.4). Catalysed by malate dehydrogenase (quinone): IM538_13390.

Citrate cycle, first carbon oxidation, oxaloacetate => 2-oxoglutarate (module M00010, complete in this genome):
Step 1: Oxaloacetate + Acetyl-CoA <=> Citrate. Citrate + CoA <=> Acetyl-CoA + H2O + Oxaloacetate (R00351, EC 2.3.3.1, 2.3.3.5). Catalysed by citrate synthase: IM538_03685, citZ (IM538_18675).
Step 2: Citrate <=> Isocitrate. Citrate <=> cis-Aconitate + H2O (R01325, EC 4.2.1.3). Catalysed by aconitate hydratase: acnA (IM538_11440). Then: Isocitrate <=> cis-Aconitate + H2O (R01900, EC 4.2.1.3). Catalysed by aconitate hydratase: acnA. Alternatively: Citrate <=> Isocitrate (R01324, EC 4.2.1.3). Catalysed by aconitate hydratase: acnA.
Step 3: Isocitrate => 2-Oxoglutarate. Isocitrate + NADP+ <=> Oxalosuccinate + NADPH + H+ (R01899, EC 1.1.1.42). Catalysed by isocitrate dehydrogenase: IM538_01400, IM538_14610, icd (IM538_18670). Then: Oxalosuccinate <=> 2-Oxoglutarate + CO2 (R00268, EC 1.1.1.42). Catalysed by isocitrate dehydrogenase: IM538_01400, IM538_14610, icd. Alternatively: Isocitrate + NADP+ <=> 2-Oxoglutarate + CO2 + NADPH + H+ (R00267, EC 1.1.1.42). Catalysed by isocitrate dehydrogenase: IM538_01400, IM538_14610, icd.

Pyruvate oxidation, pyruvate => acetyl-CoA (module M00307, complete in this genome):
Step 1: Pyruvate + Thiamin diphosphate => 2-(alpha-Hydroxyethyl)thiamine diphosphate. Pyruvate + Thiamin diphosphate <=> 2-(alpha-Hydroxyethyl)thiamine diphosphate + CO2 (R00014, EC 1.2.4.1). Catalysed by pyruvate dehydrogenase E1 component subunit alpha: pdhA (IM538_09990), pdhA (IM538_12505); pyruvate dehydrogenase E1 component subunit beta: IM538_09995.
Step 2: 2-(alpha-Hydroxyethyl)thiamine diphosphate + Enzyme N6-(lipoyl)lysine <=> [Dihydrolipoyllysine-residue acetyltransferase] S-acetyldihydrolipoyllysine + Thiamin diphosphate (R03270, EC 1.2.4.1). Catalysed by pyruvate dehydrogenase E1 component subunit alpha: pdhA; pyruvate dehydrogenase E1 component subunit beta: IM538_09995.
Step 3: [Dihydrolipoyllysine-residue acetyltransferase] S-acetyldihydrolipoyllysine <=> Acetyl-CoA + Enzyme N6-(dihydrolipoyl)lysine. Acetyl-CoA + Enzyme N6-(dihydrolipoyl)lysine <=> CoA + [Dihydrolipoyllysine-residue acetyltransferase] S-acetyldihydrolipoyllysine (R02569, EC 2.3.1.12). Catalysed by pyruvate dehydrogenase E2 component (dihydrolipoyllysine-residue acetyltransferase): IM538_10000, IM538_12495.
Alternative to steps 1-3: Pyruvate => Acetyl-CoA. Pyruvate + CoA + NAD+ <=> Acetyl-CoA + CO2 + NADH + H+ (R00209, EC 1.2.1.104). Catalysed by pyruvate dehydrogenase E1 component subunit alpha: pdhA; pyruvate dehydrogenase E1 component subunit beta: IM538_09995; dihydrolipoyl dehydrogenase: lpdA; pyruvate dehydrogenase E2 component (dihydrolipoyllysine-residue acetyltransferase): IM538_10000, IM538_12495. Alternatively: 2 Reduced ferredoxin + Acetyl-CoA + CO2 + 2 H+ <=> 2 Oxidized ferredoxin + Pyruvate + CoA (R01196, EC 1.2.7.11). Catalysed by 2-oxoglutarate/2-oxoacid ferredoxin oxidoreductase subunit alpha: IM538_11225; 2-oxoglutarate/2-oxoacid ferredoxin oxidoreductase subunit beta: IM538_11230.
Step 4: Enzyme N6-(dihydrolipoyl)lysine <=> Enzyme N6-(lipoyl)lysine. Reaction R07618 (lpdA), as in step 3 of module M00011.

Further reactions:
Oxaloacetate => Phosphoenolpyruvate. ATP + Oxaloacetate <=> ADP + Phosphoenolpyruvate + CO2 (R00341, EC 4.1.1.49). Catalysed by phosphoenolpyruvate carboxykinase (ATP): pckA (IM538_19350).
Pyruvate => Oxaloacetate. ATP + Pyruvate + HCO3- <=> ADP + Orthophosphate + Oxaloacetate (R00344, EC 6.4.1.1). Catalysed by pyruvate carboxylase: pyc (IM538_10130).

Modules complete in this genome:
Citrate cycle, first carbon oxidation, oxaloacetate => 2-oxoglutarate (M00010)
Citrate cycle, second carbon oxidation, 2-oxoglutarate => oxaloacetate (M00011)
Gluconeogenesis, oxaloacetate => fructose-6P (M00003)
Pyruvate oxidation, pyruvate => acetyl-CoA (M00307)
